DNA replication - Thiothrix subterranea
KEGG pathway tsb03030
Organism: Thiothrix subterranea (Prokaryotes > Bacteria > other Gammaproteobacteria > Thiothrix)
Derived from the reference map by orthology, which does not show that the pathway is active here.
Class: Genetic Information Processing > Replication and repair

Genes
  dnaQ (HMY34_05755): DNA polymerase III subunit epsilon [K02342; EC 2.7.7.7]
  HMY34_10650: DNA polymerase III subunit epsilon [K02342; EC 2.7.7.7]
  dnaE (HMY34_16065): DNA polymerase III subunit alpha [K02337; EC 2.7.7.7]
  dnaX (HMY34_03975): DNA polymerase III subunit gamma/tau [K02343; EC 2.7.7.7]
  holB (HMY34_19690): DNA polymerase III subunit delta' [K02341; EC 2.7.7.7]
  holA (HMY34_19200): DNA polymerase III subunit delta [K02340; EC 2.7.7.7]
  HMY34_00505: DNA polymerase III subunit chi [K02339; EC 2.7.7.7]
  HMY34_09950: DNA polymerase III subunit beta [K02338; EC 2.7.7.7]
  HMY34_16940: DNA primase [K02316; EC 2.7.7.101]
  ssb (HMY34_02190): single-stranded DNA-binding protein [K03111]
  rnhA (HMY34_05760): ribonuclease HI [K03469; EC 3.1.26.4]
  rnhB (HMY34_16050): ribonuclease HII [K03470; EC 3.1.26.4]
  polA (HMY34_08005): DNA polymerase I [K02335; EC 2.7.7.7]
  ligA (HMY34_16400): NAD-dependent DNA ligase LigA [K01972; EC 6.5.1.2]
